Fatty acid biosynthesis in Abiotrophia defectiva ATCC 49176

Class: Lipid metabolism. Proteins placed by automatic annotation (unreviewed entries).

Member: 3-oxoacyl-[acyl-carrier-protein] reductase (EC 1.1.1.100). Genes: GCWU000182_001120 (W1Q392)
  a (3R)-hydroxyacyl-[ACP] + NADP(+) = a 3-oxoacyl-[ACP] + NADPH + H(+) [RHEA:17397]
Member: beta-ketoacyl-[acyl-carrier-protein] synthase I (EC 2.3.1.41); beta-ketoacyl-[acyl-carrier-protein] synthase II (EC 2.3.1.179). Genes: GCWU000182_001121 (W1Q3E4)
  a fatty acyl-[ACP] + malonyl-[ACP] + H(+) = a 3-oxoacyl-[ACP] + holo-[ACP] + CO2 [RHEA:22836]
  (9Z)-hexadecenoyl-[ACP] + malonyl-[ACP] + H(+) = 3-oxo-(11Z)-octadecenoyl-[ACP] + holo-[ACP] + CO2 [RHEA:55040]
Other members. Genes: acpP (GCWU000182_001117, W1Q3B1), GCWU000182_001122 (W1Q3B6), acpP (GCWU000182_000108, W1Q5F4)
